# Fructose and mannose metabolism - Syntrophus aciditrophicus
KEGG pathway sat00051
Organism: Syntrophus aciditrophicus (Prokaryotes > Bacteria > Thermodesulfobacteriota > Syntrophus)
Projected from a reference pathway through KEGG orthologs, so not all of it need apply to this organism.
Class: Metabolism > Carbohydrate metabolism

GDP-Man biosynthesis, Fru-6P => GDP-Man (module M01000, complete in this genome):
1) D-Fructose 6-phosphate <=> D-Mannose 6-phosphate. D-Mannose 6-phosphate <=> D-Fructose 6-phosphate (R00772, EC 5.3.1.8). Catalysed by mannose-1-phosphate guanylyltransferase / mannose-6-phosphate isomerase: SYN_03119.
2) D-Mannose 6-phosphate <=> D-Mannose 1-phosphate (R01818, EC 5.4.2.8). Catalysed by phosphomannomutase / phosphoglucomutase: SYN_00938.
3) D-Mannose 1-phosphate => GDP-mannose. GTP + D-Mannose 1-phosphate <=> Diphosphate + GDP-mannose (R00885, EC 2.7.7.13). Catalysed by mannose-1-phosphate guanylyltransferase: SYN_02903; mannose-1-phosphate guanylyltransferase: SYN_01031; mannose-1-phosphate guanylyltransferase / mannose-6-phosphate isomerase: SYN_03119.

GDP-L-Fuc biosynthesis, GDP-Man => GDP-L-Fuc (module M01016, complete in this genome):
1) GDP-mannose => GDP-4-dehydro-6-deoxy-D-mannose. GDP-mannose <=> GDP-4-dehydro-6-deoxy-D-mannose + H2O (R00888, EC 4.2.1.47). Catalysed by GDPmannose 4,6-dehydratase: SYN_00584.
2) GDP-4-dehydro-6-deoxy-D-mannose => GDP-L-fucose. GDP-L-fucose + NADP+ <=> GDP-4-dehydro-6-deoxy-D-mannose + NADPH + H+ (R05692, EC 1.1.1.271). Catalysed by GDP-L-fucose synthase: SYN_00585.

Further reactions:
* D-Fructose 6-phosphate => D-Fructose 1,6-bisphosphate. ATP + D-Fructose 6-phosphate <=> ADP + D-Fructose 1,6-bisphosphate (R00756, EC 2.7.1.11). Catalysed by 6-phosphofructokinase 1: SYN_00887, SYN_02953; ATP-dependent phosphofructokinase / diphosphate-dependent phosphofructokinase: SYN_00886.
* D-Fructose 1,6-bisphosphate => D-Fructose 6-phosphate. D-Fructose 1,6-bisphosphate + H2O <=> D-Fructose 6-phosphate + Orthophosphate (R00762, EC 3.1.3.11). Catalysed by fructose 1,6-bisphosphate aldolase/phosphatase: SYN_02232; fructose-1,6-bisphosphatase I: SYN_01924.
* D-Fructose 6-phosphate <=> D-Fructose 1,6-bisphosphate. Diphosphate + D-Fructose 6-phosphate <=> Orthophosphate + D-Fructose 1,6-bisphosphate (R00764, EC 2.7.1.90). Catalysed by ATP-dependent phosphofructokinase / diphosphate-dependent phosphofructokinase: SYN_00886.
* D-Fructose 1,6-bisphosphate <=> D-Glyceraldehyde 3-phosphate. D-Fructose 1,6-bisphosphate <=> Glycerone phosphate + D-Glyceraldehyde 3-phosphate (R01068, EC 4.1.2.13). Catalysed by fructose 1,6-bisphosphate aldolase/phosphatase: SYN_02232; fructose-bisphosphate aldolase, class II: SYN_00557, SYN_02954.
* D-Glyceraldehyde 3-phosphate <=> Glycerone phosphate (R01015, EC 5.3.1.1). Catalysed by triosephosphate isomerase (TIM): SYN_03790.
* D-Fructose 1-phosphate <=> Glycerone phosphate + D-Glyceraldehyde (R02568, EC 4.1.2.13). Catalysed by fructose 1,6-bisphosphate aldolase/phosphatase: SYN_02232; fructose-bisphosphate aldolase, class II: SYN_00557, SYN_02954.
* D-Mannose => D-Mannose 6-phosphate. Protein N(pi)-phospho-L-histidine + D-Mannose <=> Protein histidine + D-Mannose 6-phosphate (R02630, EC 2.7.1.191). Catalysed by mannose PTS system EIIA component: SYN_02844; mannose PTS system EIID component: SYN_01727.
* 2-(alpha-D-Mannosyl)-3-phosphoglycerate => 2-O-(alpha-D-Mannosyl)-D-glycerate. 2-(alpha-D-Mannosyl)-3-phosphoglycerate + H2O <=> 2-O-(alpha-D-Mannosyl)-D-glycerate + Orthophosphate (R05790, EC 3.1.3.70). Catalysed by mannosyl-3-phosphoglycerate phosphatase: SYN_00870.
* D-Allose 6-phosphate <=> D-Allulose 6-phosphate (R09030, EC 5.3.1.6). Catalysed by ribose 5-phosphate isomerase B: SYN_02366.

Modules complete in this genome:
* GDP-L-Fuc biosynthesis, GDP-Man => GDP-L-Fuc (M01016)
* GDP-Man biosynthesis, Fru-6P => GDP-Man (M01000)
